Organism: Arabidopsis thaliana. Proteins placed by automatic annotation (unreviewed entries).

Sub-pathway: alpha-D-mannose 1-phosphate from D-fructose 6-phosphate
Step 1 of 2: mannose-6-phosphate isomerase (EC 5.3.1.8). Genes: DIN9 (At1g67070, A0A1P8ARS3)
  D-mannose 6-phosphate = D-fructose 6-phosphate [RHEA:12356]

Pathway: GDP-alpha-D-mannose biosynthesis (nucleotide-sugar biosynthesis) in Arabidopsis thaliana.
